Terpenoid backbone biosynthesis in Lelliottia amnigena
Subsystem of Lelliottia_amnigena_S3_bc3_testmultiplegenomes (TheMEMOLab/SalmonMicrobialGenomeAtlas_SMGA), a genome-scale metabolic model of Lelliottia amnigena. It holds 11 reactions and 10 genes.
The model file names no subsystems; reactions are grouped by the subsystem or pathway that their identifiers have in BiGG, VMH, KEGG or MetaCyc, so a group may be only a fragment of its pathway.

- CTP + 2-C-methyl-D-erythritol 4-phosphate => Diphosphate + 4-(cytidine 5'-diphospho)-2-C-methyl-D-erythritol in the cytosol. CTP 2 C Methyl D erythritol 4 phosphate cytidylyltransferase (EC 2.7.7.60), encoded by Lelliottia_amnigena_S3_bc3__testmultiplegenomes.RAST.CDS.1486.
- ATP + 4-(cytidine 5'-diphospho)-2-C-methyl-D-erythritol => H+ + ADP + 2-phospho-4-(cytidine 5'-diphospho)-2-C-methyl-D-erythritol in the cytosol. ATP 4 Cytidine 5 diphospho 2 C methyl D erythritol 2 phosphotransferase (EC 2.7.1.148), encoded by Lelliottia_amnigena_S3_bc3__testmultiplegenomes.RAST.CDS.417.
- 2-phospho-4-(cytidine 5'-diphospho)-2-C-methyl-D-erythritol <=> CMP + 2-C-methyl-D-erythritol 2,4-cyclodiphosphate in the cytosol. 2 Phospho 4 cytidine 5 diphospho 2 C methyl D erythritol CMP lyase cyclizing (EC 4.6.1.12), encoded by Lelliottia_amnigena_S3_bc3__testmultiplegenomes.RAST.CDS.1485.
- NADP+ + 2-C-methyl-D-erythritol 4-phosphate <=> H+ + NADPH + 1-deoxy-D-xylulose 5-phosphate in the cytosol. 1 Deoxy D xylulose 5 phosphate isomeroreductase (EC 1.1.1.267), encoded by Lelliottia_amnigena_S3_bc3__testmultiplegenomes.RAST.CDS.3335 or Lelliottia_amnigena_S3_bc3__testmultiplegenomes.RAST.CDS.3336 or Lelliottia_amnigena_S3_bc3__testmultiplegenomes.RAST.CDS.3337.
- H+ + NADPH + 1-hydroxy-2-methyl-2-(E)-butenyl 4-diphosphate => H2O + NADP+ + Isopentenyl diphosphate in the cytosol. isopentenyl diphosphate NADP plus oxidoreductase (EC 1.17.1.2), encoded by Lelliottia_amnigena_S3_bc3__testmultiplegenomes.RAST.CDS.3194.
- Isopentenyl diphosphate <=> Dimethylallyl diphosphate in the cytosol. Isopentenyl diphosphate delta3 delta2 isomerase (EC 5.3.3.2), encoded by Lelliottia_amnigena_S3_bc3__testmultiplegenomes.RAST.CDS.1593.
- Isopentenyl diphosphate + Dimethylallyl diphosphate => H+ + Diphosphate + Geranyl diphosphate in the cytosol. GPPSYN RXN (EC 2.5.1.1), encoded by Lelliottia_amnigena_S3_bc3__testmultiplegenomes.RAST.CDS.3475.
- Isopentenyl diphosphate + Geranyl diphosphate => H+ + Diphosphate + Farnesyl diphosphate in the cytosol. Geranyl diphosphate isopentenyl diphosphate geranyltrans transferase (EC 2.5.1.10), encoded by Lelliottia_amnigena_S3_bc3__testmultiplegenomes.RAST.CDS.3475.
- 5 Isopentenyl diphosphate + Farnesyl diphosphate => 5 H+ + 5 Diphosphate + All-trans-Octaprenyl diphosphate in the cytosol. 2E 6E farnesyl diphosphate isopentenyl diphosphate farnesyltranstransferase adding 5 isopentenyl units (EC 2.5.1.90), encoded by Lelliottia_amnigena_S3_bc3__testmultiplegenomes.RAST.CDS.1925.
- 7 Isopentenyl diphosphate + Trans,trans,cis-Geranylgeranyl diphosphate => 7 H+ + 7 Diphosphate + Undecaprenyl diphosphate in the cytosol. 2E 6E farnesyl diphosphate isopentenyl diphosphate cistransferase adding 8 isopentenyl units (EC 2.5.1.31), encoded by unknown gene.
- H+ + NADH + 1-hydroxy-2-methyl-2-(E)-butenyl 4-diphosphate => H2O + NAD+ + Dimethylallyl diphosphate in the cytosol. R08210 (EC 1.17.1.2), encoded by Lelliottia_amnigena_S3_bc3__testmultiplegenomes.RAST.CDS.3194.

Genes: Lelliottia_amnigena_S3_bc3__testmultiplegenomes.RAST.CDS.1593, Lelliottia_amnigena_S3_bc3__testmultiplegenomes.RAST.CDS.3475, Lelliottia_amnigena_S3_bc3__testmultiplegenomes.RAST.CDS.1486, Lelliottia_amnigena_S3_bc3__testmultiplegenomes.RAST.CDS.417, Lelliottia_amnigena_S3_bc3__testmultiplegenomes.RAST.CDS.1485, Lelliottia_amnigena_S3_bc3__testmultiplegenomes.RAST.CDS.3335, Lelliottia_amnigena_S3_bc3__testmultiplegenomes.RAST.CDS.3336, Lelliottia_amnigena_S3_bc3__testmultiplegenomes.RAST.CDS.3337, Lelliottia_amnigena_S3_bc3__testmultiplegenomes.RAST.CDS.3194, Lelliottia_amnigena_S3_bc3__testmultiplegenomes.RAST.CDS.1925